KDO(2)-lipid A biosynthesis in Trinickia symbiotica

Class: Glycolipid biosynthesis. Proteins placed by automatic annotation (unreviewed entries).

Other members. Genes: acpP (C0Z20_17315, A0A2N7X2D5)
